Retinol metabolism in Cyanidioschyzon merolae strain 10D
Subsystem of Path2Models BMID000000141432, a genome-scale metabolic model of Cyanidioschyzon merolae strain 10D. It holds 2 reactions and 1 gene.
The model assigns no subsystems; reactions are grouped by the KEGG pathway of their KEGG reaction, so a group may be only a fragment of its pathway. Arrows are two-way because the pipeline did not curate directions.

- H(+) + NADH(2-) + retinal <=> all-trans-retinol + NAD(+) in the intracellular. retinol:NAD+ oxidoreductase (EC 1.1.1.1, 1.1.1.105), encoded by CYME_CMS125C.
- H(+) + retinal + NADPH <=> all-trans-retinol + NADP(+) in the intracellular. retinol: NADP+ oxidoreductase (EC 1.1.1.-, 1.1.1.105, 1.1.1.300), encoded by CYME_CMS125C.